A KEGG organism pathway
Organism: Lactobacillus jensenii (Prokaryotes > Bacteria > Bacilli > Lactobacillus)
Projected from a reference pathway through KEGG orthologs, so not all of it need apply to this organism.

Genes:
* BUE77_01830: DNA-directed RNA polymerase subunit beta [K03043; EC 2.7.7.6]
* BUE77_01835: DNA-directed RNA polymerase subunit beta' [K03046; EC 2.7.7.6]
* BUE77_02000: DNA-directed RNA polymerase subunit alpha [K03040; EC 2.7.7.6]
* BUE77_03645: DNA-directed RNA polymerase subunit omega [K03060; EC 2.7.7.6]
* BUE77_01535: DNA-directed RNA polymerase subunit delta [K03048]

The pathway described above: RNA polymerase - Lactobacillus jensenii
KEGG pathway lje03020
Class: Genetic Information Processing > Transcription
